Histidine biosynthesis in Herpetosiphon aurantiacus DSM 785

Genome GCA_000018565.1 (Chloroflexota); 11 of 11 orthologous groups present.

- PrsA, Phosphoribosylpyrophosphate synthetase (COG0462; EC 2.7.6.1): Haur_2621 (ABX05259.1, 324 aa), Haur_4488 (ABX07120.1, 312 aa)
- HisG, ATP phosphoribosyltransferase (COG0040; EC 2.4.2.17): Haur_2634 (ABX05272.1, 333 aa)
- HisI2, Phosphoribosyl-ATP pyrophosphohydrolase (COG0140; EC 3.6.1.31): Haur_2745 (ABX05383.1, 212 aa)
- HisI1, Phosphoribosyl-AMP cyclohydrolase (COG0139; EC 3.5.4.19): Haur_2745 (ABX05383.1, 212 aa)
- HisA, Phosphoribosylformimino-5-aminoimidazole carboxamide ribonucleotide (ProFAR) isomerase (COG0106; EC 5.3.1.16): Haur_0156 (ABX02808.1, 240 aa)
- HisF, Imidazole glycerol-phosphate, synthase subunit (COG0107; EC 4.3.2.10): Haur_0158 (ABX02810.1, 263 aa)
- HisH, Imidazole glycerol-phosphate synthase, glutamine amidotransferase subunit (COG0118; EC 4.3.2.10): Haur_0155 (ABX02807.1, 210 aa)
- HisB2, Imidazole glycerol-phosphate dehydratase (COG0131; EC 4.2.1.19): Haur_4667 (ABX07298.1, 196 aa)
- HisB1/GmhB, Histidinol phosphatase, HAD superfamily (COG0241; EC 3.1.3.15): Haur_0238 (ABX02890.1, 179 aa)
- HIS2, Histidinol phosphatase, PHP family (COG1387; EC 3.1.3.15): Haur_4013 (ABX06645.1, 578 aa)
- HisD, Histidinol dehydrogenase (COG0141; EC 1.1.1.23): Haur_2013 (ABX04656.1, 444 aa)
